One subsystem of phaeogem Pylaiella littoralis, a genome-scale metabolic model of Pylaiella littoralis: 4 reactions and 42 genes.

reaction | equation | compartment | EC | gene rule | PMID
hydrogen-peroxide:hydrogen-peroxide oxidoreductase | 2 hydrogen peroxide → 2 H2O + dioxygen | cytosol | - | (P_littoralis_Contig698_26_2) or (P_littoralis_Contig761_36_2 and P_littoralis_Contig706_2_10) or (P_littoralis_Contig567_4_1) or (P_littoralis_Contig299_11_1) or (P_littoralis_Contig71_107_1) or (P_littoralis_Contig567_1_1) or (P_littoralis_Contig698_20_9) or (P_littoralis_Contig107_142_1) or (P_littoralis_Contig510_38_1) or (P_littoralis_Contig567_2_1 and P_littoralis_Contig698_26_2 and P_littoralis_Contig567_4_1 and P_littoralis_Contig698_20_9) or (P_littoralis_Contig567_2_1) or (P_littoralis_Contig71_107_1 and P_littoralis_Contig116_121_2) or (P_littoralis_Contig761_35_1) or (P_littoralis_Contig333_14_1) | -
Glutathione:hydrogen-peroxide oxidoreductase | 2 glutathione + hydrogen peroxide → glutathione disulfide + 2 H2O | cytosol | - | (P_littoralis_Contig3_225_2) or (P_littoralis_Contig53_90_1) or (P_littoralis_Contig223_59_1) or (P_littoralis_Contig584_18_3) or (P_littoralis_Contig42_16_2) or (P_littoralis_Contig704_53_1) or (P_littoralis_Contig97_34_4) or (P_littoralis_Contig143_31_1) or (P_littoralis_Contig35_216_1) or (P_littoralis_Contig1511_3_1) or (P_littoralis_Contig253_33_1) or (P_littoralis_Contig212_53_1) or (P_littoralis_Contig306_47_2) or (P_littoralis_Contig583_3_3 and P_littoralis_Contig583_7_1 and P_littoralis_Contig583_5_1) or (P_littoralis_Contig6_229_2) or (P_littoralis_Contig871_26_1) or (P_littoralis_Contig716_1_1) or (P_littoralis_Contig53_90_1 and P_littoralis_Contig704_53_1) or (P_littoralis_Contig414_72_15) or (P_littoralis_Contig223_26_1) | -
Fenton reaction | hydrogen peroxide + Fe2+ → hydroxyl radical + OH- + Fe3+ | cytosol | - | - | -
Superoxide:superoxide oxidoreductase | 2 superoxide + 2 H+ → hydrogen peroxide + dioxygen | cytosol | - | (P_littoralis_Contig1_299_1) or (P_littoralis_Contig489_20_1) or (P_littoralis_Contig211_9_1) or (P_littoralis_Contig126_29_1) or (P_littoralis_Contig149_59_3) or (P_littoralis_Contig613_43_2) or (P_littoralis_Contig81_43_3) or (P_littoralis_Contig1_299_1 and P_littoralis_Contig489_20_1) | -

Subsystem: reactive oxygen species degradation